Starch biosynthesis in Capsicum annuum

Class: Glycan biosynthesis. Proteins placed by automatic annotation (unreviewed entries).

Member: glucose-1-phosphate adenylyltransferase (EC 2.7.7.27). Genes: T459_02833 (A0A1U8DZQ7), T459_19763 (A0A1U8F6C5), T459_20436 (A0A1U8HKG3), T459_23722 (A0A2G2YT44)
  alpha-D-glucose 1-phosphate + ATP + H(+) = ADP-alpha-D-glucose + diphosphate [RHEA:12120]
Member: starch synthase (EC 2.4.1.21). Genes: T459_05311 (A0A1U8FAA8), T459_06992 (A0A1U8FQ92), T459_09622 (A0A2G2ZZW3), T459_05827 (A0A2G3A918), T459_06541 (A0A2G3AB58)
  [(1->4)-alpha-D-glucosyl](n) + ADP-alpha-D-glucose = [(1->4)-alpha-D-glucosyl](n+1) + ADP + H(+) [RHEA:18189]
Other members. Genes: T459_00018 (A0A1U8G856), T459_22483 (A0A2G2YPP0), T459_20833 (A0A2G2Z5Y7), T459_13483 (A0A2G2ZST0)
